# Methane metabolism - Mycolicibacterium chitae
KEGG pathway mcht00680
Organism: Mycolicibacterium chitae (Prokaryotes > Bacteria > Actinomycetota > Mycolicibacterium)
Derived from the reference map by orthology, which does not show that the pathway is active here.
Class: Metabolism > Energy metabolism

Methane is metabolized principally by methanotrophs and methanogens in the global carbon cycle. Methanotrophs consume methane as the only source of carbon, while methanogens produce methane as a metabolic byproduct. Methylotrophs, which are microorganisms that can obtain energy for growth by oxidizing one-carbon compounds, such as methanol and methane, are situated between methanotrophs and methanogens. Methanogens can obtain energy for growth by converting a limited number of substrates to methane under anaerobic conditions. Three types of methanogenic pathways are known: CO2 to methane, methanol to methane, and acetate to methane. Methanogens use 2-mercaptoethanesulfonate (CoM; coenzyme M) as the terminal methyl carrier in methanogenesis and have four enzymes for CoM biosynthesis. Coenzyme B-Coenzyme M heterodisulfide reductase (Hdr), requiring for the final reaction steps of methanogenic pathway, is divided into two types: cytoplasmic HdrABC in most methanogens and membrane-bound HdrED in Methanosarcina species. In methanotrophs and methyltrophs methane is oxidized to form formaldehyde, which is at the diverging point for further oxidation to CO2 for energy source and assimilation for biosynthesis. There are three pathways that convert formaldehyde to C2 or C3 compounds: serine pathway, ribulose monophosphate pathway, and xylulose monophosphate pathway. The first two pathways are found in prokaryotes and the third is found in yeast. As a special case of methylotrophs, various amines can be used as carbon sources in trimethylamine metabolism.

Serine biosynthesis, glycerate-3P => serine (module M00020, complete in this genome)
1) 3-Phospho-D-glycerate => 3-Phosphonooxypyruvate. 3-Phospho-D-glycerate + NAD+ <=> 3-Phosphonooxypyruvate + NADH + H+ (R01513, EC 1.1.1.95). Catalysed by D-3-phosphoglycerate dehydrogenase / 2-oxoglutarate reductase: serA_2 (MCHIJ_46000).
2) 3-Phosphonooxypyruvate => O-Phospho-L-serine. O-Phospho-L-serine + 2-Oxoglutarate <=> 3-Phosphonooxypyruvate + L-Glutamate (R04173, EC 2.6.1.52). Catalysed by phosphoserine aminotransferase: serC (MCHIJ_22500).
3) O-Phospho-L-serine => L-Serine. O-Phospho-L-serine + H2O <=> L-Serine + Orthophosphate (R00582, EC 3.1.3.3). Catalysed by phosphoserine phosphatase: serB (MCHIJ_46460).

F420 biosynthesis, archaea (module M00378, partly present)
1) 5-Amino-6-(1-D-ribitylamino)uracil => 5-Amino-5-(4-hydroxybenzyl)-6-(D-ribitylimino)-5,6-dihydrouracil. 5-Amino-6-(1-D-ribitylamino)uracil + L-Tyrosine + S-Adenosyl-L-methionine <=> 5-Amino-5-(4-hydroxybenzyl)-6-(D-ribitylimino)-5,6-dihydrouracil + Iminoglycine + L-Methionine + 5'-Deoxyadenosine (R12161, EC 2.5.1.147). Catalysed by FO synthase: fbiC (MCHIJ_26390).
2) 5-Amino-5-(4-hydroxybenzyl)-6-(D-ribitylimino)-5,6-dihydrouracil => 7,8-Didemethyl-8-hydroxy-5-deazariboflavin. 5-Amino-5-(4-hydroxybenzyl)-6-(D-ribitylimino)-5,6-dihydrouracil + S-Adenosyl-L-methionine <=> 7,8-Didemethyl-8-hydroxy-5-deazariboflavin + Ammonia + L-Methionine + 5'-Deoxyadenosine (R12162, EC 4.3.1.32). Catalysed by FO synthase: fbiC.
3) New starting compound: (2S)-2-Phospholactate => (2S)-Lactyl-2-diphospho-5'-guanosine. (2S)-2-Phospholactate + GTP <=> (2S)-Lactyl-2-diphospho-5'-guanosine + Diphosphate (R09397, EC 2.7.7.68). Catalysed by 2-phospho-L-lactate/phosphoenolpyruvate guanylyltransferase: cofC (MCHIJ_45840).
4) (2S)-Lactyl-2-diphospho-5'-guanosine + 7,8-Didemethyl-8-hydroxy-5-deazariboflavin => Coenzyme F420-0. 7,8-Didemethyl-8-hydroxy-5-deazariboflavin + (2S)-Lactyl-2-diphospho-5'-guanosine <=> Coenzyme F420-0 + GMP (R09398, EC 2.7.8.28). Catalysed by LPPG:FO 2-phospho-L-lactate transferase: cofD (MCHIJ_50200).
5) Coenzyme F420-0 => Coenzyme F420-1. Coenzyme F420-0 + GTP + L-Glutamate <=> Coenzyme F420-1 + GDP + Orthophosphate (R09399, EC 6.3.2.31). Catalysed by dehydro coenzyme F420 reductase / coenzyme F420-0:L-glutamate ligase / coenzyme F420-1:gamma-L-glutamate ligase: fbiB (MCHIJ_50210).
6) Coenzyme F420-1 => Coenzyme F420. Coenzyme F420-1 + GTP + L-Glutamate <=> Coenzyme F420 + GDP + Orthophosphate (R09400, EC 6.3.2.34). Catalysed by dehydro coenzyme F420 reductase / coenzyme F420-0:L-glutamate ligase / coenzyme F420-1:gamma-L-glutamate ligase: fbiB.

Formaldehyde assimilation, ribulose monophosphate pathway (module M00345, partly present)
1) D-Ribulose 5-phosphate + Formaldehyde => D-arabino-Hex-3-ulose 6-phosphate. Reaction R05338. No gene is listed for this step.
2) D-arabino-Hex-3-ulose 6-phosphate => D-Fructose 6-phosphate. Reaction R05339. No gene is listed for this step.
3) D-Fructose 6-phosphate => D-Fructose 1,6-bisphosphate. ATP + D-Fructose 6-phosphate <=> ADP + D-Fructose 1,6-bisphosphate (R00756, EC 2.7.1.11). Catalysed by ATP-dependent phosphofructokinase / diphosphate-dependent phosphofructokinase: pfkA (MCHIJ_46110).
4) D-Fructose 1,6-bisphosphate <=> D-Glyceraldehyde 3-phosphate. D-Fructose 1,6-bisphosphate <=> Glycerone phosphate + D-Glyceraldehyde 3-phosphate (R01068, EC 4.1.2.13). Catalysed by fructose-bisphosphate aldolase, class I: fbaB (MCHIJ_47240); fructose-bisphosphate aldolase, class II: MCHIJ_05180.

Further reactions
* Glycine => L-Serine. 5,10-Methylenetetrahydrofolate + Glycine + H2O <=> Tetrahydrofolate + L-Serine (R00945, EC 2.1.2.1). Catalysed by glycine hydroxymethyltransferase: glyA (MCHIJ_25280).
* 2-Phospho-D-glycerate <=> Phosphoenolpyruvate. 2-Phospho-D-glycerate <=> Phosphoenolpyruvate + H2O (R00658, EC 4.2.1.11). Catalysed by enolase 1/2/3: eno (MCHIJ_24240).
* Phosphoenolpyruvate => Oxaloacetate. Orthophosphate + Oxaloacetate <=> H2O + Phosphoenolpyruvate + CO2 (R00345, EC 4.1.1.31). Catalysed by phosphoenolpyruvate carboxylase: ppc (MCHIJ_41490).
* Oxaloacetate => (S)-Malate. (S)-Malate + NAD+ <=> Oxaloacetate + NADH + H+ (R00342, EC 1.1.1.37). Catalysed by malate dehydrogenase: mdh (MCHIJ_50430).
* 5,10-Methylenetetrahydromethanopterin => 5-Methyl-5,6,7,8-tetrahydromethanopterin. 5,10-Methylenetetrahydromethanopterin + Reduced coenzyme F420 <=> 5-Methyl-5,6,7,8-tetrahydromethanopterin + Coenzyme F420 (R04464, EC 1.5.98.2). Catalysed by 5,10-methylenetetrahydromethanopterin reductase: hmd_2 (MCHIJ_11280).
* Acetate <=> Acetyl phosphate. ATP + Acetate <=> ADP + Acetyl phosphate (R00315, EC 2.7.2.1). Catalysed by acetate kinase: ackA (MCHIJ_04770).
* Acetyl phosphate <=> Acetyl-CoA. Acetyl-CoA + Orthophosphate <=> CoA + Acetyl phosphate (R00230, EC 2.3.1.8). Catalysed by phosphate acetyltransferase: pta (MCHIJ_04780).
* Acetate <=> Acetyl-CoA. ATP + Acetate + CoA <=> AMP + Diphosphate + Acetyl-CoA (R00235, EC 6.2.1.1). Catalysed by acetyl-CoA synthetase: MCHIJ_12610, MCHIJ_14500, MCHIJ_18400.
* (2R)-3-Sulfolactate => 3-Sulfopyruvate. (2R)-3-Sulfolactate + NAD+ <=> 3-Sulfopyruvate + NADH + H+ (R07136, EC 1.1.1.37). Catalysed by malate dehydrogenase: mdh.
* D-Fructose 1,6-bisphosphate => D-Fructose 6-phosphate. D-Fructose 1,6-bisphosphate + H2O <=> D-Fructose 6-phosphate + Orthophosphate (R00762, EC 3.1.3.11). Catalysed by fructose-1,6-bisphosphatase I / sedoheptulose-1,7-bisphosphatase: fbp (MCHIJ_46860); fructose-1,6-bisphosphatase II: glpX (MCHIJ_25350).
* L-Serine => 5,10-Methylenetetrahydromethanopterin. L-Serine + 5,6,7,8-Tetrahydromethanopterin <=> 5,10-Methylenetetrahydromethanopterin + Glycine + H2O (R09099, EC 2.1.2.1). Catalysed by glycine hydroxymethyltransferase: glyA.
* 2-Phospho-D-glycerate <=> 3-Phospho-D-glycerate (R01518, EC 5.4.2.11). Catalysed by 2,3-bisphosphoglycerate-dependent phosphoglycerate mutase: gpmA (MCHIJ_03460).
* Phosphoenolpyruvate => Enolpyruvoyl-2-diphospho-5'-guanosine. Phosphoenolpyruvate + GTP <=> Enolpyruvoyl-2-diphospho-5'-guanosine + Diphosphate (R12646, EC 2.7.7.105). Catalysed by 2-phospho-L-lactate/phosphoenolpyruvate guanylyltransferase: cofC.
* Enolpyruvoyl-2-diphospho-5'-guanosine + 7,8-Didemethyl-8-hydroxy-5-deazariboflavin => Dehydro coenzyme F420-0. Enolpyruvoyl-2-diphospho-5'-guanosine + 7,8-Didemethyl-8-hydroxy-5-deazariboflavin <=> GMP + Dehydro coenzyme F420-0 (R12648, EC 2.7.8.28). Catalysed by LPPG:FO 2-phospho-L-lactate transferase: cofD.
* Dehydro coenzyme F420-0 => Coenzyme F420-0. Coenzyme F420-0 + FMN <=> Dehydro coenzyme F420-0 + Reduced FMN (R12720, EC 1.3.8.17). Catalysed by dehydro coenzyme F420 reductase / coenzyme F420-0:L-glutamate ligase / coenzyme F420-1:gamma-L-glutamate ligase: fbiB.
* S-(Hydroxymethyl)glutathione => S-Formylglutathione. S-(Hydroxymethyl)glutathione + NAD+ <=> S-Formylglutathione + NADH + H+ (R06983, EC 1.1.1.284). Catalysed by S-(hydroxymethyl)glutathione dehydrogenase / alcohol dehydrogenase: MCHIJ_20700.
* Methylamine => N-Methyl-L-glutamate. Methylamine + L-Glutamate <=> Ammonia + N-Methyl-L-glutamate (R01586, EC 2.1.1.21). Catalysed by methylamine---glutamate N-methyltransferase subunit C: MCHIJ_30050, MCHIJ_14210.

Compounds on the reference map, across all species
CO2; Pyruvate; Acetyl-CoA; Acetate; Oxaloacetate; Glycine; Glyoxylate; Formate; L-Serine; Formaldehyde; Phosphoenolpyruvate; L-Tyrosine; D-Fructose 6-phosphate; Tetrahydrofolate; Glycerone phosphate; D-Glyceraldehyde 3-phosphate; Methanol; 5,10-Methylenetetrahydrofolate; (S)-Malate; Hydroxypyruvate; Glycerone; 3-Phospho-D-glycerate; D-Ribulose 5-phosphate; Methylamine; Acetyl phosphate; D-Xylulose 5-phosphate; CO; D-Glycerate; 2-Oxoadipate; D-Fructose 1,6-bisphosphate; Tyramine; Dimethylamine; Trimethylamine; Sulfoacetaldehyde; 2-Phospho-D-glycerate; Methanofuran; Coenzyme F420; Formylmethanofuran; O-Phospho-L-serine; S-Formylglutathione; N-Methyl-L-glutamate; Reduced coenzyme F420; Trimethylamine N-oxide; 5,6,7,8-Tetrahydromethanopterin; 5-Formyl-5,6,7,8-tetrahydromethanopterin; Methane; 3-Phosphonooxypyruvate; Coenzyme M; 2-(Methylthio)ethanesulfonate; 5,10-Methenyltetrahydromethanopterin; L-Malyl-CoA; 5,10-Methylenetetrahydromethanopterin; 5-Methyl-5,6,7,8-tetrahydromethanopterin; Coenzyme B; 5-Amino-6-(1-D-ribitylamino)uracil; Coenzyme M 7-mercaptoheptanoylthreonine-phosphate heterodisulfide; 3-Sulfopyruvate; D-arabino-Hex-3-ulose 6-phosphate; (2R)-O-Phospho-3-sulfolactate; (2R)-3-Sulfolactate; S-(Hydroxymethyl)glutathione; (R)-(Homo)2-citrate; 2-Oxopimelate; 2-Oxosuberate; 7-Oxoheptanoic acid; 7-Mercaptoheptanoic acid; 7-Mercaptoheptanoylthreonine; (-)-threo-Iso(homo)2-citrate; (R)-(Homo)3-citrate; (-)-threo-Iso(homo)3-citrate; 5-Methyl-H4SPT; Tetrahydrosarcinapterin; Coenzyme F420-3; Coenzyme F420-1; Coenzyme F420-0; 7,8-Didemethyl-8-hydroxy-5-deazariboflavin; (2S)-Lactyl-2-diphospho-5'-guanosine; (2S)-2-Phospholactate; cis-(Homo)2-aconitate; cis-(Homo)3-aconitate; gamma-Glutamyltyramine; (5-Formylfuran-3-yl)methyl phosphate; [5-(Aminomethyl)furan-3-yl]methyl phosphate; [5-(Aminomethyl)furan-3-yl]methyl diphosphate; (4-{4-[2-(gamma-L-Glutamylamino)ethyl]phenoxymethyl}furan-2-yl)methanamine; 5-Amino-5-(4-hydroxybenzyl)-6-(D-ribitylimino)-5,6-dihydrouracil; Dehydro coenzyme F420-0; Enolpyruvoyl-2-diphospho-5'-guanosine

Modules complete in this genome
* Serine biosynthesis, glycerate-3P => serine (M00020)

Related pathways
* Glycolysis / Gluconeogenesis; Pentose phosphate pathway; Glycine, serine and threonine metabolism; Lysine biosynthesis; Glyoxylate and dicarboxylate metabolism; Other carbon fixation pathways; Riboflavin metabolism; Folate biosynthesis; Nitrogen metabolism; Sulfur metabolism
